Organism: Chenopodium quinoa
Source: MapMan bin assignment (MapMan store resource 546)

Genes assigned to this bin (2):
- aur62024212-ra
- aur62005525-ra

MapMan bin: Cytoskeleton organisation > microfilament network > actin polymerisation > Arp2/3 actin polymerization initiation complex > component Arp3
Identifier: 20.2.2.1.2
Parent bin: Cytoskeleton organisation > microfilament network > actin polymerisation > Arp2/3 actin polymerization initiation complex
